Regulon: Thhalv10015354m.g targets (part 5 of 6)
Species: Eutrema salsugineum
Database: PlantRegMap
Method: promoter scan with the factor's binding motif, no further support

Genes with the motif in their promoter, continued:
Thhalv10019588m.g, Thhalv10019596m.g, Thhalv10019602m.g, Thhalv10019604m.g, Thhalv10019608m.g, Thhalv10019613m.g, Thhalv10019615m.g, Thhalv10019616m.g, Thhalv10019617m.g, Thhalv10019625m.g, Thhalv10019629m.g, Thhalv10019631m.g, Thhalv10019632m.g, Thhalv10019638m.g, Thhalv10019651m.g, Thhalv10019652m.g, Thhalv10019654m.g, Thhalv10019655m.g, Thhalv10019657m.g, Thhalv10019660m.g, Thhalv10019666m.g, Thhalv10019669m.g, Thhalv10019675m.g, Thhalv10019677m.g, Thhalv10019679m.g,
Thhalv10019681m.g, Thhalv10019683m.g, Thhalv10019684m.g, Thhalv10019685m.g, Thhalv10019687m.g, Thhalv10019688m.g, Thhalv10019692m.g, Thhalv10019695m.g, Thhalv10019699m.g, Thhalv10019701m.g, Thhalv10019707m.g, Thhalv10019710m.g, Thhalv10019714m.g, Thhalv10019722m.g, Thhalv10019725m.g, Thhalv10019726m.g, Thhalv10019731m.g, Thhalv10019736m.g, Thhalv10019744m.g, Thhalv10019748m.g, Thhalv10019751m.g, Thhalv10019757m.g, Thhalv10019762m.g, Thhalv10019767m.g, Thhalv10019775m.g,
Thhalv10019777m.g, Thhalv10019780m.g, Thhalv10019782m.g, Thhalv10019783m.g, Thhalv10019784m.g, Thhalv10019786m.g, Thhalv10019788m.g, Thhalv10019792m.g, Thhalv10019793m.g, Thhalv10019795m.g, Thhalv10019797m.g, Thhalv10019805m.g, Thhalv10019807m.g, Thhalv10019809m.g, Thhalv10019810m.g, Thhalv10019811m.g, Thhalv10019813m.g, Thhalv10019816m.g, Thhalv10019818m.g, Thhalv10019819m.g, Thhalv10019820m.g, Thhalv10019821m.g, Thhalv10019827m.g, Thhalv10019828m.g, Thhalv10019833m.g,
Thhalv10019838m.g, Thhalv10019839m.g, Thhalv10019846m.g, Thhalv10019847m.g, Thhalv10019848m.g, Thhalv10019851m.g, Thhalv10019857m.g, Thhalv10019866m.g, Thhalv10019869m.g, Thhalv10019870m.g, Thhalv10019871m.g, Thhalv10019874m.g, Thhalv10019880m.g, Thhalv10019883m.g, Thhalv10019884m.g, Thhalv10019885m.g, Thhalv10019886m.g, Thhalv10019887m.g, Thhalv10019892m.g, Thhalv10019893m.g, Thhalv10019895m.g, Thhalv10019898m.g, Thhalv10019899m.g, Thhalv10019900m.g, Thhalv10019903m.g,
Thhalv10019904m.g, Thhalv10019925m.g, Thhalv10019926m.g, Thhalv10019928m.g, Thhalv10019938m.g, Thhalv10019942m.g, Thhalv10019944m.g, Thhalv10019946m.g, Thhalv10019950m.g, Thhalv10019951m.g, Thhalv10019952m.g, Thhalv10019958m.g, Thhalv10019961m.g, Thhalv10019964m.g, Thhalv10019971m.g, Thhalv10019976m.g, Thhalv10019985m.g, Thhalv10019990m.g, Thhalv10019993m.g, Thhalv10019998m.g, Thhalv10020006m.g, Thhalv10020007m.g, Thhalv10020012m.g, Thhalv10020024m.g, Thhalv10020029m.g,
Thhalv10020032m.g, Thhalv10020034m.g, Thhalv10020039m.g, Thhalv10020042m.g, Thhalv10020044m.g, Thhalv10020048m.g, Thhalv10020050m.g, Thhalv10020061m.g, Thhalv10020062m.g, Thhalv10020063m.g, Thhalv10020067m.g, Thhalv10020073m.g, Thhalv10020076m.g, Thhalv10020079m.g, Thhalv10020080m.g, Thhalv10020081m.g, Thhalv10020083m.g, Thhalv10020085m.g, Thhalv10020086m.g, Thhalv10020088m.g, Thhalv10020096m.g, Thhalv10020097m.g, Thhalv10020099m.g, Thhalv10020101m.g, Thhalv10020102m.g,
Thhalv10020106m.g, Thhalv10020116m.g, Thhalv10020120m.g, Thhalv10020121m.g, Thhalv10020123m.g, Thhalv10020124m.g, Thhalv10020127m.g, Thhalv10020132m.g, Thhalv10020133m.g, Thhalv10020138m.g, Thhalv10020139m.g, Thhalv10020145m.g, Thhalv10020146m.g, Thhalv10020152m.g, Thhalv10020155m.g, Thhalv10020156m.g, Thhalv10020157m.g, Thhalv10020160m.g, Thhalv10020167m.g, Thhalv10020171m.g, Thhalv10020172m.g, Thhalv10020176m.g, Thhalv10020178m.g, Thhalv10020179m.g, Thhalv10020180m.g,
Thhalv10020182m.g, Thhalv10020187m.g, Thhalv10020189m.g, Thhalv10020191m.g, Thhalv10020194m.g, Thhalv10020195m.g, Thhalv10020206m.g, Thhalv10020207m.g, Thhalv10020208m.g, Thhalv10020209m.g, Thhalv10020210m.g, Thhalv10020213m.g, Thhalv10020216m.g, Thhalv10020218m.g, Thhalv10020224m.g, Thhalv10020230m.g, Thhalv10020236m.g, Thhalv10020237m.g, Thhalv10020238m.g, Thhalv10020241m.g, Thhalv10020242m.g, Thhalv10020246m.g, Thhalv10020247m.g, Thhalv10020248m.g, Thhalv10020249m.g,
Thhalv10020251m.g, Thhalv10020257m.g, Thhalv10020268m.g, Thhalv10020272m.g, Thhalv10020276m.g, Thhalv10020289m.g, Thhalv10020300m.g, Thhalv10020304m.g, Thhalv10020305m.g, Thhalv10020310m.g, Thhalv10020315m.g, Thhalv10020317m.g, Thhalv10020318m.g, Thhalv10020319m.g, Thhalv10020324m.g, Thhalv10020326m.g, Thhalv10020329m.g, Thhalv10020333m.g, Thhalv10020339m.g, Thhalv10020342m.g, Thhalv10020344m.g, Thhalv10020346m.g, Thhalv10020353m.g, Thhalv10020355m.g, Thhalv10020356m.g,
Thhalv10020357m.g, Thhalv10020358m.g, Thhalv10020360m.g, Thhalv10020363m.g, Thhalv10020366m.g, Thhalv10020367m.g, Thhalv10020368m.g, Thhalv10020369m.g, Thhalv10020370m.g, Thhalv10020373m.g, Thhalv10020374m.g, Thhalv10020375m.g, Thhalv10020378m.g, Thhalv10020383m.g, Thhalv10020384m.g, Thhalv10020385m.g, Thhalv10020389m.g, Thhalv10020394m.g, Thhalv10020399m.g, Thhalv10020401m.g, Thhalv10020403m.g, Thhalv10020406m.g, Thhalv10020413m.g, Thhalv10020420m.g, Thhalv10020422m.g,
Thhalv10020426m.g, Thhalv10020429m.g, Thhalv10020431m.g, Thhalv10020434m.g, Thhalv10020444m.g, Thhalv10020447m.g, Thhalv10020449m.g, Thhalv10020454m.g, Thhalv10020458m.g, Thhalv10020461m.g, Thhalv10020468m.g, Thhalv10020469m.g, Thhalv10020473m.g, Thhalv10020474m.g, Thhalv10020478m.g, Thhalv10020482m.g, Thhalv10020486m.g, Thhalv10020487m.g, Thhalv10020489m.g, Thhalv10020490m.g, Thhalv10020495m.g, Thhalv10020496m.g, Thhalv10020500m.g, Thhalv10020504m.g, Thhalv10020508m.g,
Thhalv10020513m.g, Thhalv10020516m.g, Thhalv10020519m.g, Thhalv10020520m.g, Thhalv10020521m.g, Thhalv10020522m.g, Thhalv10020527m.g, Thhalv10020531m.g, Thhalv10020532m.g, Thhalv10020534m.g, Thhalv10020537m.g, Thhalv10020540m.g, Thhalv10020542m.g, Thhalv10020547m.g, Thhalv10020557m.g, Thhalv10020559m.g, Thhalv10020560m.g, Thhalv10020561m.g, Thhalv10020565m.g, Thhalv10020566m.g, Thhalv10020569m.g, Thhalv10020574m.g, Thhalv10020575m.g, Thhalv10020577m.g, Thhalv10020578m.g,
Thhalv10020580m.g, Thhalv10020582m.g, Thhalv10020585m.g, Thhalv10020590m.g, Thhalv10020591m.g, Thhalv10020593m.g, Thhalv10020597m.g, Thhalv10020601m.g, Thhalv10020602m.g, Thhalv10020604m.g, Thhalv10020611m.g, Thhalv10020615m.g, Thhalv10020616m.g, Thhalv10020621m.g, Thhalv10020625m.g, Thhalv10020635m.g, Thhalv10020643m.g, Thhalv10020644m.g, Thhalv10020646m.g, Thhalv10020649m.g, Thhalv10020651m.g, Thhalv10020655m.g, Thhalv10020659m.g, Thhalv10020661m.g, Thhalv10020662m.g,
Thhalv10020665m.g, Thhalv10020666m.g, Thhalv10020669m.g, Thhalv10020670m.g, Thhalv10020671m.g, Thhalv10020674m.g, Thhalv10020676m.g, Thhalv10020678m.g, Thhalv10020679m.g, Thhalv10020682m.g, Thhalv10020683m.g, Thhalv10020686m.g, Thhalv10020687m.g, Thhalv10020688m.g, Thhalv10020689m.g, Thhalv10020690m.g, Thhalv10020692m.g, Thhalv10020694m.g, Thhalv10020696m.g, Thhalv10020703m.g, Thhalv10020704m.g, Thhalv10020705m.g, Thhalv10020707m.g, Thhalv10020713m.g, Thhalv10020714m.g,
Thhalv10020717m.g, Thhalv10020719m.g, Thhalv10020721m.g, Thhalv10020726m.g, Thhalv10020727m.g, Thhalv10020731m.g, Thhalv10020734m.g, Thhalv10020736m.g, Thhalv10020738m.g, Thhalv10020741m.g, Thhalv10020742m.g, Thhalv10020746m.g, Thhalv10020748m.g, Thhalv10020751m.g, Thhalv10020755m.g, Thhalv10020757m.g, Thhalv10020761m.g, Thhalv10020765m.g, Thhalv10020767m.g, Thhalv10020769m.g, Thhalv10020770m.g, Thhalv10020772m.g, Thhalv10020774m.g, Thhalv10020775m.g, Thhalv10020778m.g,
Thhalv10020779m.g, Thhalv10020783m.g, Thhalv10020786m.g, Thhalv10020788m.g, Thhalv10020791m.g, Thhalv10020793m.g, Thhalv10020795m.g, Thhalv10020797m.g, Thhalv10020814m.g, Thhalv10020817m.g, Thhalv10020818m.g, Thhalv10020819m.g, Thhalv10020820m.g, Thhalv10020826m.g, Thhalv10020827m.g, Thhalv10020828m.g, Thhalv10020833m.g, Thhalv10020835m.g, Thhalv10020842m.g, Thhalv10020844m.g, Thhalv10020845m.g, Thhalv10020853m.g, Thhalv10020854m.g, Thhalv10020859m.g, Thhalv10020862m.g,
Thhalv10020865m.g, Thhalv10020868m.g, Thhalv10020875m.g, Thhalv10020876m.g, Thhalv10020877m.g, Thhalv10020882m.g, Thhalv10020884m.g, Thhalv10020894m.g, Thhalv10020895m.g, Thhalv10020896m.g, Thhalv10020902m.g, Thhalv10020906m.g, Thhalv10020909m.g, Thhalv10020917m.g, Thhalv10020920m.g, Thhalv10020923m.g, Thhalv10020926m.g, Thhalv10020939m.g, Thhalv10020942m.g, Thhalv10020943m.g, Thhalv10020951m.g, Thhalv10020952m.g, Thhalv10020957m.g, Thhalv10020958m.g, Thhalv10020962m.g,
Thhalv10020966m.g, Thhalv10020967m.g, Thhalv10020970m.g, Thhalv10020972m.g, Thhalv10020978m.g, Thhalv10020979m.g, Thhalv10020980m.g, Thhalv10020982m.g, Thhalv10020983m.g, Thhalv10020984m.g, Thhalv10020988m.g, Thhalv10020995m.g, Thhalv10020998m.g, Thhalv10020999m.g, Thhalv10021006m.g, Thhalv10021013m.g, Thhalv10021014m.g, Thhalv10021017m.g, Thhalv10021023m.g, Thhalv10021025m.g, Thhalv10021033m.g, Thhalv10021036m.g, Thhalv10021044m.g, Thhalv10021047m.g, Thhalv10021049m.g,
Thhalv10021051m.g, Thhalv10021053m.g, Thhalv10021055m.g, Thhalv10021058m.g, Thhalv10021060m.g, Thhalv10021062m.g, Thhalv10021067m.g, Thhalv10021070m.g, Thhalv10021072m.g, Thhalv10021074m.g, Thhalv10021075m.g, Thhalv10021076m.g, Thhalv10021077m.g, Thhalv10021078m.g, Thhalv10021081m.g, Thhalv10021082m.g, Thhalv10021083m.g, Thhalv10021085m.g, Thhalv10021088m.g, Thhalv10021089m.g, Thhalv10021091m.g, Thhalv10021092m.g, Thhalv10021094m.g, Thhalv10021096m.g, Thhalv10021097m.g,
Thhalv10021101m.g, Thhalv10021103m.g, Thhalv10021104m.g, Thhalv10021105m.g, Thhalv10021125m.g, Thhalv10021130m.g, Thhalv10021131m.g, Thhalv10021132m.g, Thhalv10021135m.g, Thhalv10021137m.g, Thhalv10021141m.g, Thhalv10021142m.g, Thhalv10021146m.g, Thhalv10021148m.g, Thhalv10021158m.g, Thhalv10021161m.g, Thhalv10021165m.g, Thhalv10021169m.g, Thhalv10021174m.g, Thhalv10021186m.g, Thhalv10021190m.g, Thhalv10021192m.g, Thhalv10021193m.g, Thhalv10021195m.g, Thhalv10021197m.g,
Thhalv10021199m.g, Thhalv10021212m.g, Thhalv10021218m.g, Thhalv10021220m.g, Thhalv10021223m.g, Thhalv10021225m.g, Thhalv10021227m.g, Thhalv10021230m.g, Thhalv10021231m.g, Thhalv10021235m.g, Thhalv10021236m.g, Thhalv10021238m.g, Thhalv10021240m.g, Thhalv10021241m.g, Thhalv10021242m.g, Thhalv10021244m.g, Thhalv10021250m.g, Thhalv10021257m.g, Thhalv10021266m.g, Thhalv10021267m.g, Thhalv10021268m.g, Thhalv10021270m.g, Thhalv10021272m.g, Thhalv10021275m.g, Thhalv10021276m.g,
Thhalv10021278m.g, Thhalv10021281m.g, Thhalv10021290m.g, Thhalv10021293m.g, Thhalv10021294m.g, Thhalv10021297m.g, Thhalv10021302m.g, Thhalv10021305m.g, Thhalv10021307m.g, Thhalv10021310m.g, Thhalv10021314m.g, Thhalv10021318m.g, Thhalv10021319m.g, Thhalv10021322m.g, Thhalv10021324m.g, Thhalv10021327m.g, Thhalv10021330m.g, Thhalv10021335m.g, Thhalv10021339m.g, Thhalv10021342m.g, Thhalv10021344m.g, Thhalv10021345m.g, Thhalv10021346m.g, Thhalv10021347m.g, Thhalv10021351m.g,
Thhalv10021355m.g, Thhalv10021358m.g, Thhalv10021361m.g, Thhalv10021367m.g, Thhalv10021371m.g, Thhalv10021373m.g, Thhalv10021379m.g, Thhalv10021381m.g, Thhalv10021383m.g, Thhalv10021386m.g, Thhalv10021392m.g, Thhalv10021397m.g, Thhalv10021398m.g, Thhalv10021399m.g, Thhalv10021408m.g, Thhalv10021410m.g, Thhalv10021411m.g, Thhalv10021414m.g, Thhalv10021420m.g, Thhalv10021422m.g, Thhalv10021423m.g, Thhalv10021431m.g, Thhalv10021443m.g, Thhalv10021445m.g, Thhalv10021450m.g,
Thhalv10021455m.g, Thhalv10021456m.g, Thhalv10021462m.g, Thhalv10021465m.g, Thhalv10021468m.g, Thhalv10021470m.g, Thhalv10021478m.g, Thhalv10021483m.g, Thhalv10021484m.g, Thhalv10021485m.g, Thhalv10021493m.g, Thhalv10021494m.g, Thhalv10021497m.g, Thhalv10021503m.g, Thhalv10021504m.g, Thhalv10021506m.g, Thhalv10021507m.g, Thhalv10021508m.g, Thhalv10021510m.g, Thhalv10021521m.g, Thhalv10021525m.g, Thhalv10021527m.g, Thhalv10021529m.g, Thhalv10021531m.g, Thhalv10021533m.g,
Thhalv10021538m.g, Thhalv10021542m.g, Thhalv10021545m.g, Thhalv10021555m.g, Thhalv10021560m.g, Thhalv10021561m.g, Thhalv10021563m.g, Thhalv10021564m.g, Thhalv10021566m.g, Thhalv10021568m.g, Thhalv10021569m.g, Thhalv10021583m.g, Thhalv10021585m.g, Thhalv10021586m.g, Thhalv10021590m.g, Thhalv10021597m.g, Thhalv10021600m.g, Thhalv10021602m.g, Thhalv10021607m.g, Thhalv10021608m.g, Thhalv10021610m.g, Thhalv10021615m.g, Thhalv10021618m.g, Thhalv10021623m.g, Thhalv10021628m.g,
Thhalv10021633m.g, Thhalv10021634m.g, Thhalv10021641m.g, Thhalv10021648m.g, Thhalv10021653m.g, Thhalv10021654m.g, Thhalv10021658m.g, Thhalv10021660m.g, Thhalv10021661m.g, Thhalv10021664m.g, Thhalv10021667m.g, Thhalv10021670m.g, Thhalv10021673m.g, Thhalv10021674m.g, Thhalv10021675m.g, Thhalv10021676m.g, Thhalv10021683m.g, Thhalv10021686m.g, Thhalv10021704m.g, Thhalv10021705m.g, Thhalv10021706m.g, Thhalv10021709m.g, Thhalv10021710m.g, Thhalv10021717m.g, Thhalv10021722m.g,
Thhalv10021724m.g, Thhalv10021725m.g, Thhalv10021726m.g, Thhalv10021727m.g, Thhalv10021732m.g, Thhalv10021743m.g, Thhalv10021747m.g, Thhalv10021748m.g, Thhalv10021750m.g, Thhalv10021753m.g, Thhalv10021756m.g, Thhalv10021758m.g, Thhalv10021759m.g, Thhalv10021760m.g, Thhalv10021761m.g, Thhalv10021763m.g, Thhalv10021765m.g, Thhalv10021768m.g, Thhalv10021769m.g, Thhalv10021773m.g, Thhalv10021774m.g, Thhalv10021775m.g, Thhalv10021779m.g, Thhalv10021781m.g, Thhalv10021783m.g,
Thhalv10021784m.g, Thhalv10021788m.g, Thhalv10021790m.g, Thhalv10021791m.g, Thhalv10021803m.g, Thhalv10021811m.g, Thhalv10021813m.g, Thhalv10021814m.g, Thhalv10021821m.g, Thhalv10021822m.g, Thhalv10021824m.g, Thhalv10021826m.g, Thhalv10021832m.g, Thhalv10021833m.g, Thhalv10021835m.g, Thhalv10021839m.g, Thhalv10021841m.g, Thhalv10021843m.g, Thhalv10021849m.g, Thhalv10021850m.g, Thhalv10021853m.g, Thhalv10021859m.g, Thhalv10021860m.g, Thhalv10021864m.g, Thhalv10021866m.g,
Thhalv10021868m.g, Thhalv10021870m.g, Thhalv10021890m.g, Thhalv10021897m.g, Thhalv10021899m.g, Thhalv10021901m.g, Thhalv10021914m.g, Thhalv10021916m.g, Thhalv10021927m.g, Thhalv10021928m.g, Thhalv10021931m.g, Thhalv10021934m.g, Thhalv10021936m.g, Thhalv10021938m.g, Thhalv10021944m.g, Thhalv10021947m.g, Thhalv10021951m.g, Thhalv10021952m.g, Thhalv10021953m.g, Thhalv10021954m.g, Thhalv10021959m.g, Thhalv10021965m.g, Thhalv10021969m.g, Thhalv10021970m.g, Thhalv10021971m.g,
Thhalv10021973m.g, Thhalv10021975m.g, Thhalv10021979m.g, Thhalv10021980m.g, Thhalv10021984m.g, Thhalv10021989m.g, Thhalv10021994m.g, Thhalv10021998m.g, Thhalv10021999m.g, Thhalv10022001m.g, Thhalv10022002m.g, Thhalv10022003m.g, Thhalv10022004m.g, Thhalv10022005m.g, Thhalv10022011m.g, Thhalv10022021m.g, Thhalv10022023m.g, Thhalv10022026m.g, Thhalv10022038m.g, Thhalv10022042m.g, Thhalv10022044m.g, Thhalv10022048m.g, Thhalv10022055m.g, Thhalv10022057m.g, Thhalv10022065m.g,
Thhalv10022071m.g, Thhalv10022072m.g, Thhalv10022075m.g, Thhalv10022076m.g, Thhalv10022078m.g, Thhalv10022079m.g, Thhalv10022084m.g, Thhalv10022087m.g, Thhalv10022091m.g, Thhalv10022098m.g, Thhalv10022099m.g, Thhalv10022100m.g, Thhalv10022101m.g, Thhalv10022104m.g, Thhalv10022109m.g, Thhalv10022113m.g, Thhalv10022116m.g, Thhalv10022119m.g, Thhalv10022120m.g, Thhalv10022121m.g, Thhalv10022127m.g, Thhalv10022130m.g, Thhalv10022134m.g, Thhalv10022135m.g, Thhalv10022140m.g,
Thhalv10022141m.g, Thhalv10022144m.g, Thhalv10022149m.g, Thhalv10022151m.g, Thhalv10022152m.g, Thhalv10022156m.g, Thhalv10022158m.g, Thhalv10022160m.g, Thhalv10022161m.g, Thhalv10022162m.g, Thhalv10022163m.g, Thhalv10022168m.g, Thhalv10022171m.g, Thhalv10022174m.g, Thhalv10022175m.g, Thhalv10022176m.g, Thhalv10022177m.g, Thhalv10022182m.g, Thhalv10022185m.g, Thhalv10022190m.g, Thhalv10022192m.g, Thhalv10022194m.g, Thhalv10022196m.g, Thhalv10022200m.g, Thhalv10022203m.g,
Thhalv10022206m.g, Thhalv10022209m.g, Thhalv10022210m.g, Thhalv10022211m.g, Thhalv10022213m.g, Thhalv10022214m.g, Thhalv10022216m.g, Thhalv10022225m.g, Thhalv10022226m.g, Thhalv10022229m.g, Thhalv10022231m.g, Thhalv10022232m.g, Thhalv10022235m.g, Thhalv10022243m.g, Thhalv10022255m.g, Thhalv10022261m.g, Thhalv10022262m.g, Thhalv10022263m.g, Thhalv10022264m.g, Thhalv10022280m.g, Thhalv10022282m.g, Thhalv10022283m.g, Thhalv10022285m.g, Thhalv10022288m.g, Thhalv10022289m.g,
Thhalv10022291m.g, Thhalv10022292m.g, Thhalv10022294m.g, Thhalv10022296m.g, Thhalv10022298m.g, Thhalv10022300m.g, Thhalv10022304m.g, Thhalv10022305m.g, Thhalv10022306m.g, Thhalv10022307m.g, Thhalv10022308m.g, Thhalv10022310m.g, Thhalv10022312m.g, Thhalv10022313m.g, Thhalv10022315m.g, Thhalv10022316m.g, Thhalv10022320m.g, Thhalv10022328m.g, Thhalv10022330m.g, Thhalv10022336m.g, Thhalv10022337m.g, Thhalv10022339m.g, Thhalv10022340m.g, Thhalv10022345m.g, Thhalv10022347m.g,
Thhalv10022353m.g, Thhalv10022356m.g, Thhalv10022358m.g, Thhalv10022361m.g, Thhalv10022364m.g, Thhalv10022366m.g, Thhalv10022368m.g, Thhalv10022369m.g, Thhalv10022372m.g, Thhalv10022378m.g, Thhalv10022379m.g, Thhalv10022380m.g, Thhalv10022381m.g, Thhalv10022385m.g, Thhalv10022389m.g, Thhalv10022390m.g, Thhalv10022405m.g, Thhalv10022412m.g, Thhalv10022415m.g, Thhalv10022417m.g, Thhalv10022421m.g, Thhalv10022424m.g, Thhalv10022427m.g, Thhalv10022428m.g, Thhalv10022436m.g,
Thhalv10022442m.g, Thhalv10022448m.g, Thhalv10022456m.g, Thhalv10022460m.g, Thhalv10022462m.g, Thhalv10022463m.g, Thhalv10022466m.g, Thhalv10022467m.g, Thhalv10022472m.g, Thhalv10022475m.g, Thhalv10022481m.g, Thhalv10022485m.g, Thhalv10022488m.g, Thhalv10022490m.g, Thhalv10022498m.g, Thhalv10022501m.g, Thhalv10022504m.g, Thhalv10022505m.g, Thhalv10022507m.g, Thhalv10022512m.g, Thhalv10022513m.g, Thhalv10022516m.g, Thhalv10022521m.g, Thhalv10022524m.g, Thhalv10022526m.g,
Thhalv10022538m.g, Thhalv10022540m.g, Thhalv10022543m.g, Thhalv10022545m.g, Thhalv10022547m.g, Thhalv10022548m.g, Thhalv10022550m.g, Thhalv10022551m.g, Thhalv10022557m.g, Thhalv10022561m.g, Thhalv10022567m.g, Thhalv10022568m.g, Thhalv10022574m.g, Thhalv10022576m.g, Thhalv10022593m.g, Thhalv10022595m.g, Thhalv10022596m.g, Thhalv10022600m.g, Thhalv10022608m.g, Thhalv10022609m.g, Thhalv10022612m.g, Thhalv10022613m.g, Thhalv10022614m.g, Thhalv10022615m.g, Thhalv10022620m.g,
Thhalv10022628m.g, Thhalv10022629m.g, Thhalv10022631m.g, Thhalv10022633m.g, Thhalv10022635m.g, Thhalv10022637m.g, Thhalv10022641m.g, Thhalv10022645m.g, Thhalv10022647m.g, Thhalv10022649m.g, Thhalv10022652m.g, Thhalv10022656m.g, Thhalv10022658m.g, Thhalv10022659m.g, Thhalv10022660m.g, Thhalv10022663m.g, Thhalv10022665m.g, Thhalv10022666m.g, Thhalv10022670m.g, Thhalv10022672m.g, Thhalv10022673m.g, Thhalv10022676m.g, Thhalv10022677m.g, Thhalv10022678m.g, Thhalv10022679m.g,
Thhalv10022685m.g, Thhalv10022687m.g, Thhalv10022689m.g, Thhalv10022691m.g, Thhalv10022692m.g, Thhalv10022697m.g, Thhalv10022700m.g, Thhalv10022701m.g, Thhalv10022707m.g, Thhalv10022708m.g, Thhalv10022712m.g, Thhalv10022713m.g, Thhalv10022714m.g, Thhalv10022717m.g, Thhalv10022720m.g, Thhalv10022721m.g, Thhalv10022722m.g, Thhalv10022727m.g, Thhalv10022737m.g, Thhalv10022741m.g, Thhalv10022745m.g, Thhalv10022749m.g, Thhalv10022753m.g, Thhalv10022756m.g, Thhalv10022759m.g,
Thhalv10022762m.g, Thhalv10022774m.g, Thhalv10022776m.g, Thhalv10022777m.g, Thhalv10022778m.g, Thhalv10022780m.g, Thhalv10022783m.g, Thhalv10022788m.g, Thhalv10022789m.g, Thhalv10022790m.g, Thhalv10022791m.g, Thhalv10022794m.g, Thhalv10022796m.g, Thhalv10022800m.g, Thhalv10022812m.g, Thhalv10022818m.g, Thhalv10022821m.g, Thhalv10022822m.g, Thhalv10022823m.g, Thhalv10022829m.g, Thhalv10022830m.g, Thhalv10022831m.g, Thhalv10022832m.g, Thhalv10022833m.g, Thhalv10022837m.g,
Thhalv10022838m.g, Thhalv10022842m.g, Thhalv10022844m.g, Thhalv10022848m.g, Thhalv10022849m.g, Thhalv10022853m.g, Thhalv10022855m.g, Thhalv10022856m.g, Thhalv10022857m.g, Thhalv10022860m.g, Thhalv10022861m.g, Thhalv10022862m.g, Thhalv10022865m.g, Thhalv10022868m.g, Thhalv10022871m.g, Thhalv10022872m.g, Thhalv10022876m.g, Thhalv10022881m.g, Thhalv10022883m.g, Thhalv10022888m.g, Thhalv10022889m.g, Thhalv10022897m.g, Thhalv10022900m.g, Thhalv10022904m.g, Thhalv10022905m.g,
Thhalv10022906m.g, Thhalv10022909m.g, Thhalv10022910m.g, Thhalv10022915m.g, Thhalv10022917m.g, Thhalv10022929m.g, Thhalv10022932m.g, Thhalv10022939m.g, Thhalv10022940m.g, Thhalv10022942m.g, Thhalv10022948m.g, Thhalv10022949m.g, Thhalv10022955m.g, Thhalv10022958m.g, Thhalv10022959m.g, Thhalv10022965m.g, Thhalv10022969m.g, Thhalv10022977m.g, Thhalv10022980m.g, Thhalv10022983m.g, Thhalv10022986m.g, Thhalv10022992m.g, Thhalv10022996m.g, Thhalv10023008m.g, Thhalv10023010m.g,
Thhalv10023013m.g, Thhalv10023019m.g, Thhalv10023020m.g, Thhalv10023022m.g, Thhalv10023028m.g, Thhalv10023029m.g, Thhalv10023031m.g, Thhalv10023032m.g, Thhalv10023041m.g, Thhalv10023044m.g, Thhalv10023046m.g, Thhalv10023052m.g, Thhalv10023054m.g, Thhalv10023055m.g, Thhalv10023056m.g, Thhalv10023058m.g, Thhalv10023059m.g, Thhalv10023060m.g, Thhalv10023066m.g, Thhalv10023076m.g, Thhalv10023081m.g, Thhalv10023084m.g, Thhalv10023088m.g, Thhalv10023092m.g, Thhalv10023102m.g,
Thhalv10023110m.g, Thhalv10023111m.g, Thhalv10023122m.g, Thhalv10023125m.g, Thhalv10023131m.g, Thhalv10023132m.g, Thhalv10023133m.g, Thhalv10023137m.g, Thhalv10023141m.g, Thhalv10023142m.g, Thhalv10023145m.g, Thhalv10023148m.g, Thhalv10023149m.g, Thhalv10023150m.g, Thhalv10023157m.g, Thhalv10023159m.g, Thhalv10023165m.g, Thhalv10023169m.g, Thhalv10023186m.g, Thhalv10023193m.g, Thhalv10023199m.g, Thhalv10023203m.g, Thhalv10023205m.g, Thhalv10023206m.g, Thhalv10023209m.g,
Thhalv10023214m.g, Thhalv10023216m.g, Thhalv10023219m.g, Thhalv10023222m.g, Thhalv10023224m.g, Thhalv10023225m.g, Thhalv10023227m.g, Thhalv10023228m.g, Thhalv10023231m.g, Thhalv10023238m.g, Thhalv10023250m.g, Thhalv10023251m.g, Thhalv10023261m.g, Thhalv10023263m.g, Thhalv10023264m.g, Thhalv10023265m.g, Thhalv10023267m.g, Thhalv10023269m.g, Thhalv10023278m.g, Thhalv10023283m.g, Thhalv10023284m.g, Thhalv10023285m.g, Thhalv10023288m.g, Thhalv10023294m.g, Thhalv10023295m.g,
Thhalv10023296m.g, Thhalv10023298m.g, Thhalv10023301m.g, Thhalv10023305m.g, Thhalv10023310m.g, Thhalv10023313m.g, Thhalv10023316m.g, Thhalv10023319m.g, Thhalv10023326m.g, Thhalv10023331m.g, Thhalv10023332m.g, Thhalv10023333m.g, Thhalv10023336m.g, Thhalv10023337m.g, Thhalv10023338m.g, Thhalv10023339m.g, Thhalv10023342m.g, Thhalv10023343m.g, Thhalv10023346m.g, Thhalv10023348m.g, Thhalv10023352m.g, Thhalv10023357m.g, Thhalv10023365m.g, Thhalv10023367m.g, Thhalv10023371m.g,
Thhalv10023375m.g, Thhalv10023384m.g, Thhalv10023390m.g, Thhalv10023391m.g, Thhalv10023404m.g, Thhalv10023405m.g, Thhalv10023407m.g, Thhalv10023412m.g, Thhalv10023415m.g, Thhalv10023416m.g, Thhalv10023417m.g, Thhalv10023423m.g, Thhalv10023430m.g, Thhalv10023434m.g, Thhalv10023436m.g, Thhalv10023443m.g, Thhalv10023449m.g, Thhalv10023452m.g, Thhalv10023453m.g, Thhalv10023455m.g, Thhalv10023461m.g, Thhalv10023467m.g, Thhalv10023470m.g, Thhalv10023472m.g, Thhalv10023474m.g,
Thhalv10023475m.g, Thhalv10023476m.g, Thhalv10023479m.g, Thhalv10023482m.g, Thhalv10023485m.g, Thhalv10023486m.g, Thhalv10023488m.g, Thhalv10023497m.g, Thhalv10023502m.g, Thhalv10023503m.g, Thhalv10023504m.g, Thhalv10023505m.g, Thhalv10023508m.g, Thhalv10023514m.g, Thhalv10023515m.g, Thhalv10023517m.g, Thhalv10023520m.g, Thhalv10023523m.g, Thhalv10023526m.g, Thhalv10023531m.g, Thhalv10023533m.g, Thhalv10023542m.g, Thhalv10023544m.g, Thhalv10023545m.g, Thhalv10023547m.g,
Thhalv10023548m.g, Thhalv10023549m.g, Thhalv10023551m.g, Thhalv10023552m.g, Thhalv10023553m.g, Thhalv10023556m.g, Thhalv10023557m.g, Thhalv10023558m.g, Thhalv10023559m.g, Thhalv10023566m.g, Thhalv10023567m.g, Thhalv10023574m.g, Thhalv10023578m.g, Thhalv10023586m.g, Thhalv10023588m.g, Thhalv10023590m.g, Thhalv10023591m.g, Thhalv10023593m.g, Thhalv10023594m.g, Thhalv10023601m.g, Thhalv10023607m.g, Thhalv10023609m.g, Thhalv10023612m.g, Thhalv10023613m.g, Thhalv10023614m.g,
Thhalv10023623m.g, Thhalv10023626m.g, Thhalv10023628m.g, Thhalv10023631m.g, Thhalv10023635m.g, Thhalv10023642m.g, Thhalv10023643m.g, Thhalv10023652m.g, Thhalv10023655m.g, Thhalv10023658m.g, Thhalv10023665m.g, Thhalv10023666m.g, Thhalv10023668m.g, Thhalv10023669m.g, Thhalv10023671m.g, Thhalv10023672m.g, Thhalv10023673m.g, Thhalv10023677m.g, Thhalv10023689m.g, Thhalv10023701m.g, Thhalv10023709m.g, Thhalv10023716m.g, Thhalv10023717m.g, Thhalv10023720m.g, Thhalv10023726m.g,
Thhalv10023729m.g, Thhalv10023730m.g, Thhalv10023735m.g, Thhalv10023736m.g, Thhalv10023739m.g, Thhalv10023740m.g, Thhalv10023742m.g, Thhalv10023744m.g, Thhalv10023746m.g, Thhalv10023749m.g, Thhalv10023758m.g, Thhalv10023761m.g, Thhalv10023767m.g, Thhalv10023773m.g, Thhalv10023778m.g, Thhalv10023781m.g, Thhalv10023782m.g, Thhalv10023787m.g, Thhalv10023788m.g, Thhalv10023790m.g, Thhalv10023792m.g, Thhalv10023793m.g, Thhalv10023794m.g, Thhalv10023797m.g, Thhalv10023803m.g,
Thhalv10023821m.g, Thhalv10023829m.g, Thhalv10023839m.g, Thhalv10023840m.g, Thhalv10023845m.g, Thhalv10023850m.g, Thhalv10023854m.g, Thhalv10023855m.g, Thhalv10023857m.g, Thhalv10023862m.g, Thhalv10023864m.g, Thhalv10023867m.g, Thhalv10023868m.g, Thhalv10023871m.g, Thhalv10023873m.g, Thhalv10023879m.g, Thhalv10023883m.g, Thhalv10023885m.g, Thhalv10023891m.g, Thhalv10023892m.g, Thhalv10023893m.g, Thhalv10023898m.g, Thhalv10023901m.g, Thhalv10023903m.g, Thhalv10023904m.g,
Thhalv10023905m.g, Thhalv10023907m.g, Thhalv10023909m.g, Thhalv10023919m.g, Thhalv10023920m.g, Thhalv10023922m.g, Thhalv10023938m.g, Thhalv10023940m.g, Thhalv10023946m.g, Thhalv10023947m.g, Thhalv10023949m.g, Thhalv10023955m.g, Thhalv10023971m.g, Thhalv10023975m.g, Thhalv10023979m.g, Thhalv10023980m.g, Thhalv10023991m.g, Thhalv10023993m.g, Thhalv10023995m.g, Thhalv10023999m.g, Thhalv10024006m.g, Thhalv10024010m.g, Thhalv10024017m.g, Thhalv10024023m.g, Thhalv10024025m.g,
Thhalv10024028m.g, Thhalv10024037m.g, Thhalv10024043m.g, Thhalv10024049m.g, Thhalv10024051m.g, Thhalv10024058m.g, Thhalv10024060m.g, Thhalv10024062m.g, Thhalv10024065m.g, Thhalv10024070m.g, Thhalv10024076m.g, Thhalv10024079m.g, Thhalv10024082m.g, Thhalv10024084m.g, Thhalv10024090m.g, Thhalv10024096m.g, Thhalv10024097m.g, Thhalv10024101m.g, Thhalv10024102m.g, Thhalv10024108m.g, Thhalv10024109m.g, Thhalv10024119m.g, Thhalv10024130m.g, Thhalv10024133m.g, Thhalv10024134m.g,
Thhalv10024139m.g, Thhalv10024141m.g, Thhalv10024147m.g, Thhalv10024148m.g, Thhalv10024149m.g, Thhalv10024151m.g, Thhalv10024153m.g, Thhalv10024157m.g, Thhalv10024160m.g, Thhalv10024162m.g, Thhalv10024163m.g, Thhalv10024165m.g, Thhalv10024167m.g, Thhalv10024168m.g, Thhalv10024175m.g, Thhalv10024180m.g, Thhalv10024181m.g, Thhalv10024188m.g, Thhalv10024189m.g, Thhalv10024192m.g, Thhalv10024193m.g, Thhalv10024198m.g, Thhalv10024199m.g, Thhalv10024200m.g, Thhalv10024210m.g,
Thhalv10024212m.g, Thhalv10024218m.g, Thhalv10024219m.g, Thhalv10024220m.g, Thhalv10024224m.g, Thhalv10024229m.g, Thhalv10024237m.g, Thhalv10024241m.g, Thhalv10024242m.g, Thhalv10024243m.g, Thhalv10024247m.g, Thhalv10024249m.g, Thhalv10024256m.g, Thhalv10024257m.g, Thhalv10024261m.g, Thhalv10024262m.g, Thhalv10024269m.g, Thhalv10024270m.g, Thhalv10024273m.g, Thhalv10024274m.g, Thhalv10024275m.g, Thhalv10024278m.g, Thhalv10024280m.g, Thhalv10024287m.g, Thhalv10024292m.g,
Thhalv10024294m.g, Thhalv10024296m.g, Thhalv10024299m.g, Thhalv10024307m.g, Thhalv10024312m.g, Thhalv10024314m.g, Thhalv10024315m.g, Thhalv10024319m.g, Thhalv10024321m.g, Thhalv10024322m.g, Thhalv10024326m.g, Thhalv10024332m.g, Thhalv10024333m.g, Thhalv10024336m.g, Thhalv10024338m.g, Thhalv10024340m.g, Thhalv10024342m.g, Thhalv10024343m.g, Thhalv10024350m.g, Thhalv10024352m.g, Thhalv10024356m.g, Thhalv10024358m.g, Thhalv10024366m.g, Thhalv10024368m.g, Thhalv10024371m.g,
Thhalv10024373m.g, Thhalv10024379m.g, Thhalv10024381m.g, Thhalv10024383m.g, Thhalv10024387m.g, Thhalv10024392m.g, Thhalv10024394m.g, Thhalv10024400m.g, Thhalv10024402m.g, Thhalv10024408m.g, Thhalv10024417m.g, Thhalv10024421m.g, Thhalv10024423m.g, Thhalv10024424m.g, Thhalv10024426m.g, Thhalv10024428m.g, Thhalv10024429m.g, Thhalv10024434m.g, Thhalv10024436m.g, Thhalv10024437m.g, Thhalv10024438m.g, Thhalv10024439m.g, Thhalv10024441m.g, Thhalv10024443m.g, Thhalv10024449m.g,
Thhalv10024451m.g, Thhalv10024456m.g, Thhalv10024458m.g, Thhalv10024464m.g, Thhalv10024466m.g, Thhalv10024467m.g, Thhalv10024469m.g, Thhalv10024474m.g, Thhalv10024477m.g, Thhalv10024481m.g, Thhalv10024494m.g, Thhalv10024496m.g, Thhalv10024497m.g, Thhalv10024500m.g, Thhalv10024501m.g, Thhalv10024504m.g, Thhalv10024512m.g, Thhalv10024515m.g, Thhalv10024522m.g, Thhalv10024524m.g, Thhalv10024525m.g, Thhalv10024526m.g, Thhalv10024527m.g, Thhalv10024529m.g, Thhalv10024530m.g,
Thhalv10024531m.g, Thhalv10024532m.g, Thhalv10024536m.g, Thhalv10024537m.g, Thhalv10024541m.g, Thhalv10024546m.g, Thhalv10024556m.g, Thhalv10024561m.g, Thhalv10024562m.g, Thhalv10024565m.g, Thhalv10024566m.g, Thhalv10024567m.g, Thhalv10024568m.g, Thhalv10024578m.g, Thhalv10024583m.g, Thhalv10024584m.g, Thhalv10024589m.g, Thhalv10024594m.g, Thhalv10024599m.g, Thhalv10024600m.g, Thhalv10024601m.g, Thhalv10024602m.g, Thhalv10024603m.g, Thhalv10024608m.g, Thhalv10024610m.g,
Thhalv10024611m.g, Thhalv10024614m.g, Thhalv10024621m.g, Thhalv10024625m.g, Thhalv10024626m.g, Thhalv10024631m.g, Thhalv10024632m.g, Thhalv10024634m.g, Thhalv10024638m.g, Thhalv10024639m.g, Thhalv10024641m.g, Thhalv10024645m.g, Thhalv10024647m.g, Thhalv10024649m.g, Thhalv10024652m.g, Thhalv10024654m.g, Thhalv10024656m.g, Thhalv10024661m.g, Thhalv10024663m.g, Thhalv10024664m.g, Thhalv10024666m.g, Thhalv10024669m.g, Thhalv10024675m.g, Thhalv10024676m.g, Thhalv10024678m.g,
Thhalv10024681m.g, Thhalv10024686m.g, Thhalv10024687m.g, Thhalv10024691m.g, Thhalv10024693m.g, Thhalv10024694m.g, Thhalv10024696m.g, Thhalv10024699m.g, Thhalv10024701m.g, Thhalv10024708m.g, Thhalv10024710m.g, Thhalv10024713m.g, Thhalv10024721m.g, Thhalv10024727m.g, Thhalv10024728m.g, Thhalv10024735m.g, Thhalv10024738m.g, Thhalv10024750m.g, Thhalv10024753m.g, Thhalv10024755m.g, Thhalv10024756m.g, Thhalv10024759m.g, Thhalv10024764m.g, Thhalv10024765m.g, Thhalv10024769m.g
